Archaella in Thermotoga maritima MSB8

Genome GCF_000008545.1 (Thermotogota); 1 of 14 orthologous groups present.

- AbfR1, Transcriptional regulator of archaellar biosynthesis/biofilm formation AfbR (COG3355): TM_RS02080 (WP_004083258.1, 383 aa), TM_RS04135 (WP_004080854.1, 350 aa)
Not found in this genome: ArlA (COG1681), ArlJ (COG1955), ArlH (COG2874), ArlD (COG3351), ArlC (COG3352), ArlF (COG3353), ArlG (COG3354), ArnR (COG4742), ArlK (COG6082), ArlX (COG6090), CheF (COG2469), EarA (COG3373), TbsP (COG6084)
